One subsystem of EMBL GEMs Wolbachia pipientis wPpe, a genome-scale metabolic model of Wolbachia pipientis wPpe: 6 reactions and 3 genes.
The model file names no subsystems; reactions are grouped by the subsystem or pathway that their identifiers have in BiGG, VMH, KEGG or MetaCyc, so a group may be only a fragment of its pathway.

- Sedoheptulose 1,7-bisphosphate <=> Dihydroxyacetone phosphate + D-Erythrose 4-phosphate in the cytosol. Sedoheptulose 1,7-bisphosphate D-glyceraldehyde-3-phosphate-lyase (EC 4.1.2.13), no gene assigned.
- Glyceraldehyde 3-phosphate + Sedoheptulose 7-phosphate <=> D-Erythrose 4-phosphate + D-Fructose 6-phosphate in the cytosol. Transaldolase (EC 2.2.1.2), encoded by WP_070065283.1.
- D-Erythrose 4-phosphate + D-Xylulose 5-phosphate <=> D-Fructose 6-phosphate + Glyceraldehyde 3-phosphate in the cytosol. Transketolase (EC 2.2.1.1), encoded by WP_070064721.1.
- Alpha-D-Ribose 5-phosphate + D-Xylulose 5-phosphate <=> Glyceraldehyde 3-phosphate + Sedoheptulose 7-phosphate in the cytosol. Transketolase (EC 2.2.1.1), encoded by WP_070064721.1.
- D-Ribulose 5-phosphate <=> D-Xylulose 5-phosphate in the cytosol. Ribulose 5-phosphate 3-epimerase (EC 5.1.3.1), encoded by WP_081326521.1.
- H2O + Sedoheptulose 1,7-bisphosphate => Phosphate + Sedoheptulose 7-phosphate in the cytosol. Sedoheptulose-bisphosphatase (EC 3.1.3.37), no gene assigned.

Subsystem: Pentose phosphate pathway